Organism: Pyronema omphalodes CBS 100304. Proteins placed by automatic annotation (unreviewed entries).

Other members. Genes: PCON_13578 (U4LMB3)

Pathway: protein lipoylation via exogenous pathway (protein modification) in Pyronema omphalodes CBS 100304.
